A KEGG organism pathway
Organism: Aquimarina rhodophyticola (Prokaryotes > Bacteria > Bacteroidota > Aquimarina)
Derived from the reference map by orthology, which does not show that the pathway is active here.
Only part of this genome's gene assignments is listed here.

## Genes
ligA (ACE939_02530): DNA ligase (NAD+) [K01972; EC 6.5.1.2]
polA (ACE939_11455): DNA polymerase I [K02335; EC 2.7.7.7]
mutY (ACE939_14145): A/G-specific adenine glycosylase [K03575; EC 3.2.2.31]
ACE939_06305: uracil-DNA glycosylase [K03648; EC 3.2.2.27]
recJ (ACE939_13760): single-stranded-DNA-specific exonuclease [K07462; EC 3.1.-.-]
nth (ACE939_07245): endonuclease III [K10773; EC 3.2.2.-, 4.2.99.18]

The pathway described above: Base excision repair - Aquimarina rhodophyticola
KEGG pathway arho03410
Class: Genetic Information Processing > Replication and repair

Base excision repair (BER) is the predominant DNA damage repair pathway for the processing of small base lesions, derived from oxidation and alkylation damages. BER is normally defined as DNA repair initiated by lesion-specific DNA glycosylases and completed by either of the two sub-pathways: short-patch BER where only one nucleotide is replaced and long-patch BER where 2-13 nucleotides are replaced. Each sub-pathway of BER relies on the formation of protein complexes that assemble at the site of the DNA lesion and facilitate repair in a coordinated fashion. This process of complex formation appears to provide an increase in specificity and efficiency to the BER pathway, thereby facilitating the maintenance of genome integrity by preventing the accumulation of highly toxic repair intermediates.
